FAD biosynthesis in Candidatus Kinetoplastidibacterium blastocrithidiae TCC012E

Class: Cofactor biosynthesis. Proteins placed by automatic annotation (unreviewed entries).

Sub-pathway: FAD from FMN
Step 1 of 1: FAD synthase (EC 2.7.7.2); riboflavin kinase (EC 2.7.1.26). Genes: BCUE_0467 (M1LVT5)
  FMN + ATP + H(+) = FAD + diphosphate [RHEA:17237]
  riboflavin + ATP = FMN + ADP + H(+) [RHEA:14357]
